Bard1
Organism: Rattus norvegicus (translated from human by orthology)
Identifier: A0A0G2K9Y6

Regulation collected from pathway and interaction resources:
- Cdk2 activates Bard1 [HPRD, PhosphoSite, Wang, iPTMnet, phosphoELM; PMID 15665273, 15855157, 31270457]
- E2f4 activates Bard1 [ACSN, SPIKE; PMID 11799067, 18319725]
- Tp53 (Cellular tumor antigen p53) activates Bard1 [HPRD, InnateDB, Wang; PMID 15782130, 14636569]
- A6J4J4 activates Bard1 [SPIKE, Wang; PMID 16651405]
- Cdk1 (Cyclin-dependent kinase 1) acts on Bard1 [HPRD, PhosphoPoint, PhosphoSite, SPIKE, iPTMnet, phosphoELM; PMID 16713569]
- Signalling regulators without a cited paper, each activates Bard1: Atr, Ccne1 [Wang]
- A6HJD2 represses transcription of Bard1 [TFactS; PMID 20068145]
- Brip1 regulates transcription of Bard1 [TRRUST; PMID 20451671]
- E2f4 induces transcription of Bard1 [DoRothEA-A, HTRIdb, PAZAR, RegNetwork, TRED, DoRothEA confidence A; PMID 17531812]
- Esr1 induces transcription of Bard1 [HTRI, HTRIdb, DoRothEA confidence D; PMID 17275994]
- Binding partners, no direction known: A0A8I5ZYY0 [BioGRID, HINT; PMID 34321663, 33589814, 34321665]; A0A8I6A7T0 [HPRD, SPIKE; PMID 15383276, 16713569]; A0A8I6AGH2 [HPRD, Lit-BM-17, SPIKE; PMID 15383276, 16713569]; A0A8I6GJP5 [HINT, InnateDB; PMID 28976962, 32347575, 14636569]; A0JPM8 [HINT, Lit-BM-17; PMID 25634209, 30874560, 32347575]; A6HRJ3 [HPRD, SPIKE; PMID 15383276, 16713569]; A6J3X1 [BioGRID, HINT; PMID 34321663, 33589814, 34321665]; A6J8V5 [HPRD, SPIKE; PMID 10362352, 16713569]; A6KDR5 [HPRD, InnateDB, SPIKE; PMID 15383276, 16713569]; A6KLN9 [BioGRID, HINT; PMID 34321663, 33589814, 34321665]; A6KNB5 [BioGRID, HINT; PMID 34321663, 33589814, 34321665]; Bard1 [DIP, HINT, HPRD, Lit-BM-17; PMID 10026184, 11257228, 11927591, 12438698, 17550235, 18480049, 20351172, 21532592, 21965653, 29180510, 35134491, 16391231]; Brd7 [HPRD, SPIKE; PMID 15383276, 16713569]; Cep126 [Lit-BM-17, SPIKE; PMID 15383276, 17145710]; Chd3 [Lit-BM-17, SPIKE; PMID 15383276, 16713569]; Cstf1 [BioGRID, HINT, HPRD, Lit-BM-17; PMID 18842000, 28634376, 10477523, 11257228, 20379136, 27591253]; Cstf2 [HINT, IntAct; PMID 10477523, 20379136]; Ewsr1 [HPRD, Lit-BM-17, SPIKE; PMID 12183411, 16713569]; Fez1 [HPRD, SPIKE; PMID 15383276, 16713569]; Golga2 [InnateDB, IntAct; PMID 25416956, 32296183]; H2ac18 [BioGRID, HINT; PMID 34321663, 33589814, 34321665]; H2ac25 [BioGRID, HINT; PMID 34321663, 33589814, 34321665]; H2aj [BioGRID, HINT; PMID 34321663, 33589814, 34321665]; Hap1 [HPRD, Lit-BM-17, SPIKE; PMID 15383276, 16713569]; Hist1h2anl2 [BioGRID, HINT; PMID 34321663, 33589814, 34321665]; Kat5 [HPRD, SPIKE; PMID 15383276, 16713569]; Kat7 [HPRD, Lit-BM-17, SPIKE; PMID 15383276, 16713569]; Ldoc1 [HuRI, InnateDB, IntAct; PMID 25416956, 31515488, 32296183]; Pias4 [HPRD, SPIKE; PMID 15383276, 16713569]; Pou2f1 [HPRD, SPIKE; PMID 11777930, 16713569]
- Binding partners, no direction known: Ptn [HPRD, SPIKE; PMID 15383276, 16713569]; Rbbp8 [BioGRID, HPRD, Wang; PMID 21335604, 10764811]; Setdb1 [HPRD, SPIKE; PMID 15383276, 16713569]; Tcerg1 [HPRD, Lit-BM-17, SPIKE; PMID 15383276, 16713569]; Traf1 [HuRI, InnateDB; PMID 25416956]